N-acetylneuraminate metabolism in Kryptolebias marmoratus

Class: Amino-sugar metabolism. Proteins placed by automatic annotation (unreviewed entries).

Member: N-acylneuraminate cytidylyltransferase (EC 2.7.7.43). Genes: ENSKMAG00000016577.1 (A0A3Q3BCM2), ENSKMAG00000002620.1 (A0A3Q3ENR2)
  an N-acylneuraminate + CTP = a CMP-N-acyl-beta-neuraminate + diphosphate [RHEA:11344]
